Valine, leucine and isoleucine biosynthesis - Corynebacterium durum
KEGG pathway cdur00290
Organism: Corynebacterium durum (Prokaryotes > Bacteria > Actinomycetota > Corynebacterium)
The steps and any description are KEGG's general ones. This genome's genes are matched to them by orthology.
Class: Metabolism > Amino acid metabolism

Valine/isoleucine biosynthesis, pyruvate => valine / 2-oxobutanoate => isoleucine (module M00019, complete in this genome)
1. Pyruvate => (S)-2-Acetolactate. (S)-2-Acetolactate + CO2 <=> 2 Pyruvate (R00226, EC 2.2.1.6). Catalysed by acetolactate synthase I/II/III large subunit: ilvB (CDUR_05495); acetolactate synthase I/III small subunit: ilvH (CDUR_05500).
2. (S)-2-Acetolactate <=> 3-Hydroxy-3-methyl-2-oxobutanoic acid (R05071, EC 1.1.1.86). Catalysed by ketol-acid reductoisomerase: ilvC (CDUR_05505).
3. 3-Hydroxy-3-methyl-2-oxobutanoic acid <=> (R)-2,3-Dihydroxy-3-methylbutanoate. (R)-2,3-Dihydroxy-3-methylbutanoate + NADP+ <=> 3-Hydroxy-3-methyl-2-oxobutanoic acid + NADPH + H+ (R04440, EC 1.1.1.86). Catalysed by ketol-acid reductoisomerase: ilvC.
* Alternative to steps 2-3: (S)-2-Acetolactate => (R)-2,3-Dihydroxy-3-methylbutanoate. (R)-2,3-Dihydroxy-3-methylbutanoate + NADP+ <=> (S)-2-Acetolactate + NADPH + H+ (R04439, EC 1.1.1.86). Catalysed by ketol-acid reductoisomerase: ilvC.
4. (R)-2,3-Dihydroxy-3-methylbutanoate => 3-Methyl-2-oxobutanoic acid. (R)-2,3-Dihydroxy-3-methylbutanoate <=> 3-Methyl-2-oxobutanoic acid + H2O (R04441, EC 4.2.1.9). Catalysed by dihydroxy-acid dehydratase: ilvD (CDUR_05480).
5. 3-Methyl-2-oxobutanoic acid => L-Valine. L-Valine + 2-Oxoglutarate <=> 3-Methyl-2-oxobutanoic acid + L-Glutamate (R01214, EC 2.6.1.42). Catalysed by branched-chain amino acid aminotransferase: ilvE (CDUR_09265).
6. New starting compound: 2-Oxobutanoate => (S)-2-Aceto-2-hydroxybutanoate. Pyruvate + 2-Oxobutanoate <=> (S)-2-Aceto-2-hydroxybutanoate + CO2 (R08648, EC 2.2.1.6). Catalysed by acetolactate synthase I/II/III large subunit: ilvB; acetolactate synthase I/III small subunit: ilvH.
7. (S)-2-Aceto-2-hydroxybutanoate <=> (R)-3-Hydroxy-3-methyl-2-oxopentanoate (R05069, EC 1.1.1.86). Catalysed by ketol-acid reductoisomerase: ilvC.
8. (R)-3-Hydroxy-3-methyl-2-oxopentanoate <=> (R)-2,3-Dihydroxy-3-methylpentanoate. (R)-2,3-Dihydroxy-3-methylpentanoate + NADP+ <=> (R)-3-Hydroxy-3-methyl-2-oxopentanoate + NADPH + H+ (R05068, EC 1.1.1.86). Catalysed by ketol-acid reductoisomerase: ilvC.
9. (R)-2,3-Dihydroxy-3-methylpentanoate => (S)-3-Methyl-2-oxopentanoic acid. (R)-2,3-Dihydroxy-3-methylpentanoate <=> (S)-3-Methyl-2-oxopentanoic acid + H2O (R05070, EC 4.2.1.9). Catalysed by dihydroxy-acid dehydratase: ilvD.
10. (S)-3-Methyl-2-oxopentanoic acid => L-Isoleucine. L-Isoleucine + 2-Oxoglutarate <=> (S)-3-Methyl-2-oxopentanoic acid + L-Glutamate (R02199, EC 2.6.1.42). Catalysed by branched-chain amino acid aminotransferase: ilvE.

Leucine biosynthesis, 2-oxoisovalerate => 2-oxoisocaproate (module M00432, complete in this genome)
1. 3-Methyl-2-oxobutanoic acid + Acetyl-CoA => alpha-Isopropylmalate. alpha-Isopropylmalate + CoA <=> Acetyl-CoA + 3-Methyl-2-oxobutanoic acid + H2O (R01213, EC 2.3.3.13). Catalysed by 2-isopropylmalate synthase: leuA (CDUR_00915).
2. alpha-Isopropylmalate <=> (2R,3S)-3-Isopropylmalate. alpha-Isopropylmalate <=> 2-Isopropylmaleate + H2O (R03968, EC 4.2.1.33). Catalysed by 3-isopropylmalate/(R)-2-methylmalate dehydratase large subunit: leuC (CDUR_05790); 3-isopropylmalate/(R)-2-methylmalate dehydratase small subunit: leuD (CDUR_05795). Then: (2R,3S)-3-Isopropylmalate <=> 2-Isopropylmaleate + H2O (R04001, EC 4.2.1.33). Catalysed by 3-isopropylmalate/(R)-2-methylmalate dehydratase large subunit: leuC; 3-isopropylmalate/(R)-2-methylmalate dehydratase small subunit: leuD.
3. (2R,3S)-3-Isopropylmalate => 4-Methyl-2-oxopentanoate. (2R,3S)-3-Isopropylmalate + NAD+ <=> (2S)-2-Isopropyl-3-oxosuccinate + NADH + H+ (R04426, EC 1.1.1.85). Catalysed by 3-isopropylmalate dehydrogenase: leuB (CDUR_05585). Then: 4-Methyl-2-oxopentanoate + CO2 <=> (2S)-2-Isopropyl-3-oxosuccinate (R01652). Non-enzymatic.

Isoleucine biosynthesis, pyruvate => 2-oxobutanoate (module M00535, partly present)
1. Pyruvate => (R)-2-Methylmalate. Reaction R07399. No gene is listed for this step.
2. (R)-2-Methylmalate => 2-Methylmaleate. (R)-2-Methylmalate <=> 2-Methylmaleate + H2O (R03896, EC 4.2.1.35). Catalysed by 3-isopropylmalate/(R)-2-methylmalate dehydratase large subunit: leuC; 3-isopropylmalate/(R)-2-methylmalate dehydratase small subunit: leuD.
3. 2-Methylmaleate => D-erythro-3-Methylmalate. 2-Methylmaleate + H2O <=> D-erythro-3-Methylmalate (R03898, EC 4.2.1.35). Catalysed by 3-isopropylmalate/(R)-2-methylmalate dehydratase large subunit: leuC; 3-isopropylmalate/(R)-2-methylmalate dehydratase small subunit: leuD.
4. D-erythro-3-Methylmalate => 2-Oxobutanoate. 2-Oxobutanoate + CO2 + NADH + H+ <=> D-erythro-3-Methylmalate + NAD+ (R00994, EC 1.1.1.85). Catalysed by 3-isopropylmalate dehydrogenase: leuB.

Further reactions
* L-Threonine => 2-Oxobutanoate. L-Threonine <=> 2-Oxobutanoate + Ammonia (R00996, EC 4.3.1.19). Catalysed by threonine dehydratase: ilvA (CDUR_08860).
* 3-Methyl-2-oxobutanoic acid <=> L-Valine. L-Valine + Pyruvate <=> 3-Methyl-2-oxobutanoic acid + L-Alanine (R01215, EC 2.6.1.66). Catalysed by alanine-synthesizing transaminase: alaA (CDUR_12390).
* L-Leucine <=> 4-Methyl-2-oxopentanoate. L-Leucine + 2-Oxoglutarate <=> 4-Methyl-2-oxopentanoate + L-Glutamate (R01090, EC 2.6.1.42). Catalysed by branched-chain amino acid aminotransferase: ilvE.

Modules complete in this genome
* Valine/isoleucine biosynthesis, pyruvate => valine / 2-oxobutanoate => isoleucine (M00019)
* Isoleucine biosynthesis, threonine => 2-oxobutanoate => isoleucine (M00570)
* Leucine biosynthesis, 2-oxoisovalerate => 2-oxoisocaproate (M00432)
